A KEGG organism pathway
Organism: Xylocopilactobacillus apicola (Prokaryotes > Bacteria > Bacilli > Xylocopilactobacillus)
Derived from the reference map by orthology, which does not show that the pathway is active here.

## Genes
- XA3_05330: aspartate racemase [K01779; EC 5.1.1.13]

Name of this pathway: Nonribosomal peptide structures - Xylocopilactobacillus apicola
KEGG pathway xap01054
Class: Metabolism > Metabolism of terpenoids and polyketides
